Organism: Novacetimonas cocois. Proteins placed by automatic annotation (unreviewed entries).

Sub-pathway: S-methyl-5-thio-alpha-D-ribose 1-phosphate from S-methyl-5'-thioadenosine (phosphorylase route)
Step 1 of 1: S-methyl-5'-thioadenosine phosphorylase (EC 2.4.2.28). Genes: mtnP (NJLHNGOC_02500, A0A365Z027)
  S-methyl-5'-thioadenosine + phosphate = 5-(methylsulfanyl)-alpha-D-ribose 1-phosphate + adenine [RHEA:11852]

Sub-pathway: L-methionine from S-methyl-5-thio-alpha-D-ribose 1-phosphate
Step 1 of 6: S-methyl-5-thioribose-1-phosphate isomerase (EC 5.3.1.23). Genes: mtnA (NJLHNGOC_08305, A0A365YVY0)
  5-(methylsulfanyl)-alpha-D-ribose 1-phosphate = 5-(methylsulfanyl)-D-ribulose 1-phosphate [RHEA:19989]
  5-deoxy-alpha-D-ribose 1-phosphate = 5-deoxy-D-ribulose 1-phosphate [RHEA:61296]
Step 2 of 6: methylthioribulose 1-phosphate dehydratase (EC 4.2.1.109). Genes: mtnB (NJLHNGOC_03910, A0A365YYG8)
  5-(methylsulfanyl)-D-ribulose 1-phosphate = 5-methylsulfanyl-2,3-dioxopentyl phosphate + H2O [RHEA:15549]
Step 3 of 6: acireductone synthase (EC 3.1.3.77). Genes: mtnC (NJLHNGOC_03900, A0A365YZ29)
  5-methylsulfanyl-2,3-dioxopentyl phosphate + H2O = 1,2-dihydroxy-5-(methylsulfanyl)pent-1-en-3-one + phosphate [RHEA:21700]
Step 5 of 6: acireductone dioxygenase (Ni(2+)-requiring) (EC 1.13.11.53); acireductone dioxygenase (Fe(2+)-requiring) (EC 1.13.11.54). Genes: mtnD (NJLHNGOC_03905, A0A365Z0C1)
  1,2-dihydroxy-5-(methylsulfanyl)pent-1-en-3-one + O2 = 3-(methylsulfanyl)propanoate + CO + formate + 2 H(+) [RHEA:14161]
  1,2-dihydroxy-5-(methylsulfanyl)pent-1-en-3-one + O2 = 4-methylsulfanyl-2-oxobutanoate + formate + 2 H(+) [RHEA:24504]

Pathway: L-methionine biosynthesis via salvage pathway (amino-acid biosynthesis) in Novacetimonas cocois.
